Organism: Halostreptopolyspora alba. Proteins placed by automatic annotation (unreviewed entries).

Other members. Genes: EFW17_09910 (A0A3N0EB82)

Pathway: L-ascorbate biosynthesis (cofactor biosynthesis) in Halostreptopolyspora alba.
